Organism: Phyllostachys edulis
Source: MapMan bin assignment (PLAZA 5.0)

Genes assigned to this bin (3):
- PH02Gene07856
- PH02Gene11915
- PH02Gene27229

MapMan bin: Cell wall organisation > hemicellulose > arabinogalactan > modification > beta-1,3-galactosidase (GH43)
Identifier: 21.2.5.2.1
Parent bin: Cell wall organisation > hemicellulose > arabinogalactan > modification
